Pathway: Degradation of flavonoids - Flavobacterium nackdongense
KEGG pathway fnk00946
Organism: Flavobacterium nackdongense (Prokaryotes > Bacteria > Bacteroidota > Flavobacterium)
Genes are placed on KEGG's reference pathway by orthology. The organism may not use every step.
Class: Metabolism > Biosynthesis of other secondary metabolites

[Reactions]
* Daidzin => Daidzein. Daidzin + H2O <=> Daidzein + beta-D-Glucose (R13051, EC 3.2.1.21). Catalysed by beta-glucosidase: E1750_10345, E1750_12255, bglX (E1750_16640), E1750_16920, E1750_17010, E1750_17015, E1750_17025, E1750_17160.
* Genistin => Genistein. Genistin + H2O <=> Genistein + beta-D-Glucose (R13052, EC 3.2.1.21). Catalysed by beta-glucosidase: E1750_10345, E1750_12255, bglX, E1750_16920, E1750_17010, E1750_17015, E1750_17025, E1750_17160.
* Isoquercitrin => Quercetin. Isoquercitrin + H2O <=> Quercetin + beta-D-Glucose (R13065, EC 3.2.1.21). Catalysed by beta-glucosidase: E1750_10345, E1750_12255, bglX, E1750_16920, E1750_17010, E1750_17015, E1750_17025, E1750_17160.
* Naringenin 7-O-beta-D-glucoside => Naringenin. Naringenin 7-O-beta-D-glucoside + H2O <=> Naringenin + beta-D-Glucose (R13081, EC 3.2.1.21). Catalysed by beta-glucosidase: E1750_10345, E1750_12255, bglX, E1750_16920, E1750_17010, E1750_17015, E1750_17025, E1750_17160.
